ecModel_batch (Yeast-Species-GEMs, ec_Tetrapisispora_phaffii_GEM): Reactions with no subsystem (part 3 of 16)
Organism: Tetrapisispora phaffii
3287 reactions and 553 genes.

439. Glucosidase 2 subunit alpha (EC 3.2.1.84) (Alpha-glucosidase II subunit alpha) (Glucosidase II subunit alpha) (Reversal of TOR2 lethality protein 2)
   H2O + G00010 → D-glucose + G00011  (endoplasmic reticulum)
   Genes: ROT2 [I2GXD2_TETBL]

440. Endoplasmic reticulum mannosyl-oligosaccharide 1,2-alpha-mannosidase (EC 3.2.1.113) (ER alpha-1,2-mannosidase) (Man(9)-alpha-mannosidase) (arm)
   4 H2O + G00011 → pmet_r_4271  (endoplasmic reticulum)
   Genes: MNS1 [I2GZ88_TETBL] or MNL2 [I2H301_TETBL]

441. Endoplasmic reticulum mannosyl-oligosaccharide 1,2-alpha-mannosidase (EC 3.2.1.113) (ER alpha-1,2-mannosidase) (Man(9)-alpha-mannosidase) (No1)
   pmet_r_4271 [endoplasmic reticulum] + 1.0288e-10 prot_I2GZ88 [cytoplasm] → G00012 [endoplasmic reticulum] + 4 D-mannose [endoplasmic reticulum]
   Genes: MNS1 [I2GZ88_TETBL]

442. Endoplasmic reticulum mannosyl-oligosaccharide 1,2-alpha-mannosidase (EC 3.2.1.113) (ER alpha-1,2-mannosidase) (Man(9)-alpha-mannosidase) (reversible) (arm)
   G00012 + 4 D-mannose → pmet_r_4271_REV  (endoplasmic reticulum)
   Genes: MNS1 [I2GZ88_TETBL] or MNL2 [I2H301_TETBL]

443. Endoplasmic reticulum mannosyl-oligosaccharide 1,2-alpha-mannosidase (EC 3.2.1.113) (ER alpha-1,2-mannosidase) (Man(9)-alpha-mannosidase) (reversible) (No1)
   1.0288e-10 prot_I2GZ88 [cytoplasm] + pmet_r_4271_REV [endoplasmic reticulum] → 4 H2O [endoplasmic reticulum] + G00011 [endoplasmic reticulum]
   Genes: MNS1 [I2GZ88_TETBL]

444. alpha 1,2-mannosyloligosaccharide alpha-D-mannohydrolase (arm)
   H2O + G00011 → pmet_r_4272  (endoplasmic reticulum)
   Genes: MNS1 [I2GZ88_TETBL] or MNL2 [I2H301_TETBL]

445. alpha 1,2-mannosyloligosaccharide alpha-D-mannohydrolase (No1)
   1.0288e-10 prot_I2GZ88 [cytoplasm] + pmet_r_4272 [endoplasmic reticulum] → G10694 [endoplasmic reticulum] + D-mannose [endoplasmic reticulum]
   Genes: MNS1 [I2GZ88_TETBL]

446. Initiation-specific alpha-1,6-mannosyltransferase (EC 2.4.1.232) (Outer chain elongation protein 1)
   GDP-alpha-D-mannose + G10694 → H+ + GDP + G01813  (endoplasmic reticulum)
   Genes: OCH1 [I2GXN1_TETBL]

447. Initiation-specific alpha-1,6-mannosyltransferase (EC 2.4.1.232) (Outer chain elongation protein 1) (reversible)
   H+ + GDP + G01813 → GDP-alpha-D-mannose + G10694  (endoplasmic reticulum)
   Genes: OCH1 [I2GXN1_TETBL]

448. Alpha-1,3/1,6-mannosyltransferase ALG2 (EC 2.4.1.132) (EC 2.4.1.257) (Asparagine-linked glycosylation protein 2) (GDP-Man:Man(1)GlcNAc(2)-PP-Dol alpha-1,3-mannosyltransferase) (GDP-Man:Man(1)GlcNAc(2)-PP-dolichol mannosyltransferase) (GDP-Man:Man(2)GlcNAc(2)-PP-Dol alpha-1,6-mannosyltransferase)
   GDP-alpha-D-mannose + G00003 → H+ + GDP + G00004  (endoplasmic reticulum)
   Genes: ALG2 [I2GZ15_TETBL]

449. GDP-D-mannose:D-Man-alpha-(1->3)-D-Man-beta-(1->4)-D-GlcNAc-beta-(1->4)-D-GlcNAc-diphosphodolichol alpha-6-mannosyltransferase, EC 2.4.1.132, 2.4.1.257
   GDP-alpha-D-mannose + G00004 → H+ + GDP + G00005  (endoplasmic reticulum)
   Genes: ALG2 [I2GZ15_TETBL]

450. GDP-mannose:glycolipid 1,2-alpha-D-mannosyltransferase, EC 2.4.1.131
   2 GDP-alpha-D-mannose + G00005 → 2 H+ + 2 GDP + G10526  (endoplasmic reticulum)
   Genes: ALG11 [I2GZ60_TETBL]

451. GDP-mannose:glycolipid 1,2-alpha-D-mannosyltransferase, EC 2.4.1.131
   2 GDP-alpha-D-mannose + G10526 → 2 H+ + 2 GDP + G00006  (endoplasmic reticulum)
   Genes: ALG11 [I2GZ60_TETBL]

452. GDP-mannose:glycolipid 1,2-alpha-D-mannosyltransferase (reversible), EC 2.4.1.131
   2 H+ + 2 GDP + G00006 → 2 GDP-alpha-D-mannose + G10526  (endoplasmic reticulum)
   Genes: ALG11 [I2GZ60_TETBL]

453. GDP-mannose:glycolipid 1,2-alpha-D-mannosyltransferase (reversible), EC 2.4.1.131
   2 H+ + 2 GDP + G10526 → 2 GDP-alpha-D-mannose + G00005  (endoplasmic reticulum)
   Genes: ALG11 [I2GZ60_TETBL]

454. GDP-D-mannose:D-Man-alpha-(1->3)-D-Man-beta-(1->4)-D-GlcNAc-beta-(1->4)-D-GlcNAc-diphosphodolichol alpha-6-mannosyltransferase (reversible), EC 2.4.1.132, 2.4.1.257
   H+ + GDP + G00005 → GDP-alpha-D-mannose + G00004  (endoplasmic reticulum)
   Genes: ALG2 [I2GZ15_TETBL]

455. Alpha-1,3/1,6-mannosyltransferase ALG2 (EC 2.4.1.132) (EC 2.4.1.257) (Asparagine-linked glycosylation protein 2) (GDP-Man:Man(1)GlcNAc(2)-PP-Dol alpha-1,3-mannosyltransferase) (GDP-Man:Man(1)GlcNAc(2)-PP-dolichol mannosyltransferase) (GDP-Man:Man(2)GlcNAc(2)-PP-Dol alpha-1,6-mannosyltransferase) (reversible)
   H+ + GDP + G00004 → GDP-alpha-D-mannose + G00003  (endoplasmic reticulum)
   Genes: ALG2 [I2GZ15_TETBL]

456. alpha 1,2-mannosyloligosaccharide alpha-D-mannohydrolase (reversible) (arm)
   G10694 + D-mannose → pmet_r_4272_REV  (endoplasmic reticulum)
   Genes: MNS1 [I2GZ88_TETBL] or MNL2 [I2H301_TETBL]

457. alpha 1,2-mannosyloligosaccharide alpha-D-mannohydrolase (reversible) (No1)
   1.0288e-10 prot_I2GZ88 [cytoplasm] + pmet_r_4272_REV [endoplasmic reticulum] → H2O [endoplasmic reticulum] + G00011 [endoplasmic reticulum]
   Genes: MNS1 [I2GZ88_TETBL]

458. alpha 1,2-mannosyloligosaccharide alpha-D-mannohydrolase (reversible) (No2)
   1.0288e-10 prot_I2H301 [cytoplasm] + pmet_r_4272_REV [endoplasmic reticulum] → H2O [endoplasmic reticulum] + G00011 [endoplasmic reticulum]
   Genes: MNL2 [I2H301_TETBL]

459. alpha 1,2-mannosyloligosaccharide alpha-D-mannohydrolase (No2)
   1.0288e-10 prot_I2H301 [cytoplasm] + pmet_r_4272 [endoplasmic reticulum] → G10694 [endoplasmic reticulum] + D-mannose [endoplasmic reticulum]
   Genes: MNL2 [I2H301_TETBL]

460. Endoplasmic reticulum mannosyl-oligosaccharide 1,2-alpha-mannosidase (EC 3.2.1.113) (ER alpha-1,2-mannosidase) (Man(9)-alpha-mannosidase) (reversible) (No2)
   1.0288e-10 prot_I2H301 [cytoplasm] + pmet_r_4271_REV [endoplasmic reticulum] → 4 H2O [endoplasmic reticulum] + G00011 [endoplasmic reticulum]
   Genes: MNL2 [I2H301_TETBL]

461. Endoplasmic reticulum mannosyl-oligosaccharide 1,2-alpha-mannosidase (EC 3.2.1.113) (ER alpha-1,2-mannosidase) (Man(9)-alpha-mannosidase) (No2)
   pmet_r_4271 [endoplasmic reticulum] + 1.0288e-10 prot_I2H301 [cytoplasm] → G00012 [endoplasmic reticulum] + 4 D-mannose [endoplasmic reticulum]
   Genes: MNL2 [I2H301_TETBL]

462. UDP-D-glucose transport (reversible)
   UDP-D-glucose [endoplasmic reticulum] → UDP-D-glucose [cytoplasm]

463. 1,6-beta-glucan synthase
   UDP-D-glucose [cytoplasm] → (1->6)-beta-D-glucan [cell envelope] + H+ [cytoplasm] + UDP [cytoplasm]
   Genes: SKN1 [I2H1K1_TETBL] or KRE6 [YPR159W]

464. carbohydrate pseudoreaction
   0.748514 (1->3)-beta-D-glucan [cell envelope] + 0.250092 (1->6)-beta-D-glucan [cell envelope] + 0.361415 glycogen [cytoplasm] + 0.710939 mannan [cytoplasm] + 0.138276 trehalose [cytoplasm] → carbohydrate [cytoplasm]

465. UDP-D-glucose transport
   UDP-D-glucose [cytoplasm] → UDP-D-glucose [endoplasmic reticulum]

466. UDP-glucose:ergosterol glucosyltransferase (No1)
   ergosterol + UDP-D-glucose + 5.848e-07 prot_I2GW23 → ergosterol 3-beta-D-glucoside + H+ + UDP  (cytoplasm)
   Genes: ATG26 [I2GW23_TETBL]

467. nucleoside-diphosphatase (GDP), Golgi, EC 3.6.1.42
   GDP + H2O → GMP + H+ + phosphate  (Golgi)
   Genes: GDA1 [I2H3D2_TETBL]

468. GDP-mannose antiport
   GDP-alpha-D-mannose [cytoplasm] + GMP [Golgi] → GDP-alpha-D-mannose [Golgi] + GMP [cytoplasm]
   Genes: VRG4 [I2H400_TETBL]

469. MIPC synthase, EC 2.-.-.-, 2.4.-.-
   GDP-alpha-D-mannose + inositol-P-ceramide A (C24) → GDP + mannosylinositol phosphorylceramide A (C24)  (Golgi)
   Genes: (CSG2 [I2H8Y5_TETBL] and CSH1 [YBR161W]) or (CSG2 [I2H8Y5_TETBL] and SUR1 [I2H8C4_TETBL])

470. inositolphosphotransferase (PI (1-16:0, 2-16:1) MIPC-A (C24)), EC 2.-.-.-
   mannosylinositol phosphorylceramide A (C24) [Golgi] + 1-phosphatidyl-1D-myo-inositol (1-16:0, 2-16:1) [Golgi membrane] → inositol phosphomannosylinositol phosphoceramide A (C24) [Golgi] + diglyceride (1-16:0, 2-16:1) [Golgi membrane]
   Genes: IPT1 [I2H694_TETBL]

471. inositol phosphomannosylinositol phosphoceramide A (C24) [Golgi] SLIME rxn
   inositol phosphomannosylinositol phosphoceramide A (C24) [Golgi] → 1.29853 inositol phosphomannosylinositol phosphoceramide backbone [Golgi] + 0.284483 C18:0 chain [cytoplasm] + 0.368644 C24:0 chain [cytoplasm]

472. inositol phosphomannosylinositol phosphoceramide transport
   inositol phosphomannosylinositol phosphoceramide backbone [Golgi] → inositol phosphomannosylinositol phosphoceramide backbone [cytoplasm]

473. lipid chain pseudoreaction
   0.00808584 C16:0 chain + 0.0237302 C16:1 chain + 0.00226632 C18:0 chain + 0.00870664 C18:1 chain → lipid chain  (cytoplasm)

474. lipid pseudoreaction - merge
   lipid backbone + lipid chain → lipid  (cytoplasm)

475. M(IP)2C transport
   inositol phosphomannosylinositol phosphoceramide A (C24) [Golgi] → inositol phosphomannosylinositol phosphoceramide A (C24) [endoplasmic reticulum]

476. M(IP)2C transport (reversible)
   inositol phosphomannosylinositol phosphoceramide A (C24) [endoplasmic reticulum] → inositol phosphomannosylinositol phosphoceramide A (C24) [Golgi]

477. diglyceride (1-16:0, 2-16:1) transport, ER membrane-Golgi membrane (reversible)
   diglyceride (1-16:0, 2-16:1) [Golgi membrane] → diglyceride (1-16:0, 2-16:1) [endoplasmic reticulum membrane]

478. diglyceride (1-16:0, 2-16:1) transport, ER membrane-Golgi membrane
   diglyceride (1-16:0, 2-16:1) [endoplasmic reticulum membrane] → diglyceride (1-16:0, 2-16:1) [Golgi membrane]

479. diglyceride (1-16:0, 2-16:1) [endoplasmic reticulum membrane] SLIME rxn
   diglyceride (1-16:0, 2-16:1) [endoplasmic reticulum membrane] → 0.568922 diglyceride backbone [endoplasmic reticulum membrane] + 0.256429 C16:0 chain [cytoplasm] + 0.254413 C16:1 chain [cytoplasm]

480. diglyceride transport
   diglyceride backbone [endoplasmic reticulum membrane] → diglyceride backbone [cytoplasm]

481. diglyceride (1-16:0, 2-16:1) transport, cytoplasm-ER membrane (reversible)
   diglyceride (1-16:0, 2-16:1) [endoplasmic reticulum membrane] → diglyceride (1-16:0, 2-16:1) [cytoplasm]

482. diglyceride (1-16:0, 2-16:1) transport, cytoplasm-ER membrane
   diglyceride (1-16:0, 2-16:1) [cytoplasm] → diglyceride (1-16:0, 2-16:1) [endoplasmic reticulum membrane]

483. diglyceride (1-16:0, 2-16:1) transport, cytoplasm-lipid particle
   diglyceride (1-16:0, 2-16:1) [cytoplasm] → diglyceride (1-16:0, 2-16:1) [lipid particle]

484. diglyceride (1-16:0, 2-16:1) transport, cytoplasm-lipid particle (reversible)
   diglyceride (1-16:0, 2-16:1) [lipid particle] → diglyceride (1-16:0, 2-16:1) [cytoplasm]

485. diglyceride (1-16:0, 2-16:1) transport, nucleus-cytoplasm (reversible)
   diglyceride (1-16:0, 2-16:1) [cytoplasm] → diglyceride (1-16:0, 2-16:1) [nucleus]

486. diglyceride (1-16:0, 2-16:1) transport, nucleus-cytoplasm
   diglyceride (1-16:0, 2-16:1) [nucleus] → diglyceride (1-16:0, 2-16:1) [cytoplasm]

487. diglyceride (1-16:0, 2-16:1) transport, mitochondrial membrane-cytoplasm (reversible)
   diglyceride (1-16:0, 2-16:1) [cytoplasm] → diglyceride (1-16:0, 2-16:1) [mitochondrial membrane]

488. diglyceride (1-16:0, 2-16:1) transport, mitochondrial membrane-cytoplasm
   diglyceride (1-16:0, 2-16:1) [mitochondrial membrane] → diglyceride (1-16:0, 2-16:1) [cytoplasm]

489. inositolphosphotransferase (PI (1-16:1, 2-16:1) MIPC-A (C24)), EC 2.-.-.-
   mannosylinositol phosphorylceramide A (C24) [Golgi] + 1-phosphatidyl-1D-myo-inositol (1-16:1, 2-16:1) [Golgi membrane] → inositol phosphomannosylinositol phosphoceramide A (C24) [Golgi] + diglyceride (1-16:1, 2-16:1) [Golgi membrane]
   Genes: IPT1 [I2H694_TETBL]

490. diglyceride (1-16:1, 2-16:1) transport, ER membrane-Golgi membrane (reversible)
   diglyceride (1-16:1, 2-16:1) [Golgi membrane] → diglyceride (1-16:1, 2-16:1) [endoplasmic reticulum membrane]

491. diglyceride (1-16:1, 2-16:1) transport, ER membrane-Golgi membrane
   diglyceride (1-16:1, 2-16:1) [endoplasmic reticulum membrane] → diglyceride (1-16:1, 2-16:1) [Golgi membrane]

492. diglyceride (1-16:1, 2-16:1) [endoplasmic reticulum membrane] SLIME rxn
   diglyceride (1-16:1, 2-16:1) [endoplasmic reticulum membrane] → 0.56489 diglyceride backbone [endoplasmic reticulum membrane] + 0.508826 C16:1 chain [cytoplasm]

493. diglyceride (1-16:1, 2-16:1) transport, cytoplasm-ER membrane (reversible)
   diglyceride (1-16:1, 2-16:1) [endoplasmic reticulum membrane] → diglyceride (1-16:1, 2-16:1) [cytoplasm]

494. diglyceride (1-16:1, 2-16:1) transport, cytoplasm-ER membrane
   diglyceride (1-16:1, 2-16:1) [cytoplasm] → diglyceride (1-16:1, 2-16:1) [endoplasmic reticulum membrane]

495. diglyceride (1-16:1, 2-16:1) transport, cytoplasm-lipid particle
   diglyceride (1-16:1, 2-16:1) [cytoplasm] → diglyceride (1-16:1, 2-16:1) [lipid particle]

496. diglyceride (1-16:1, 2-16:1) transport, cytoplasm-lipid particle (reversible)
   diglyceride (1-16:1, 2-16:1) [lipid particle] → diglyceride (1-16:1, 2-16:1) [cytoplasm]

497. diglyceride (1-16:1, 2-16:1) transport, nucleus-cytoplasm (reversible)
   diglyceride (1-16:1, 2-16:1) [cytoplasm] → diglyceride (1-16:1, 2-16:1) [nucleus]

498. diglyceride (1-16:1, 2-16:1) transport, nucleus-cytoplasm
   diglyceride (1-16:1, 2-16:1) [nucleus] → diglyceride (1-16:1, 2-16:1) [cytoplasm]

499. diglyceride (1-16:1, 2-16:1) transport, mitochondrial membrane-cytoplasm (reversible)
   diglyceride (1-16:1, 2-16:1) [cytoplasm] → diglyceride (1-16:1, 2-16:1) [mitochondrial membrane]

500. diglyceride (1-16:1, 2-16:1) transport, mitochondrial membrane-cytoplasm
   diglyceride (1-16:1, 2-16:1) [mitochondrial membrane] → diglyceride (1-16:1, 2-16:1) [cytoplasm]

501. inositolphosphotransferase (PI (1-18:0, 2-16:1) MIPC-A (C24)), EC 2.-.-.-
   mannosylinositol phosphorylceramide A (C24) [Golgi] + 1-phosphatidyl-1D-myo-inositol (1-18:0, 2-16:1) [Golgi membrane] → inositol phosphomannosylinositol phosphoceramide A (C24) [Golgi] + diglyceride (1-18:0, 2-16:1) [Golgi membrane]
   Genes: IPT1 [I2H694_TETBL]

502. diglyceride (1-18:0, 2-16:1) transport, ER membrane-Golgi membrane (reversible)
   diglyceride (1-18:0, 2-16:1) [Golgi membrane] → diglyceride (1-18:0, 2-16:1) [endoplasmic reticulum membrane]

503. diglyceride (1-18:0, 2-16:1) transport, ER membrane-Golgi membrane
   diglyceride (1-18:0, 2-16:1) [endoplasmic reticulum membrane] → diglyceride (1-18:0, 2-16:1) [Golgi membrane]

504. diglyceride (1-18:0, 2-16:1) [endoplasmic reticulum membrane] SLIME rxn
   diglyceride (1-18:0, 2-16:1) [endoplasmic reticulum membrane] → 0.59496 diglyceride backbone [endoplasmic reticulum membrane] + 0.254413 C16:1 chain [cytoplasm] + 0.284483 C18:0 chain [cytoplasm]

505. diglyceride (1-18:0, 2-16:1) transport, cytoplasm-ER membrane (reversible)
   diglyceride (1-18:0, 2-16:1) [endoplasmic reticulum membrane] → diglyceride (1-18:0, 2-16:1) [cytoplasm]

506. diglyceride (1-18:0, 2-16:1) transport, cytoplasm-ER membrane
   diglyceride (1-18:0, 2-16:1) [cytoplasm] → diglyceride (1-18:0, 2-16:1) [endoplasmic reticulum membrane]

507. diglyceride (1-18:0, 2-16:1) transport, cytoplasm-lipid particle
   diglyceride (1-18:0, 2-16:1) [cytoplasm] → diglyceride (1-18:0, 2-16:1) [lipid particle]

508. diglyceride (1-18:0, 2-16:1) transport, cytoplasm-lipid particle (reversible)
   diglyceride (1-18:0, 2-16:1) [lipid particle] → diglyceride (1-18:0, 2-16:1) [cytoplasm]

509. diglyceride (1-18:0, 2-16:1) transport, nucleus-cytoplasm (reversible)
   diglyceride (1-18:0, 2-16:1) [cytoplasm] → diglyceride (1-18:0, 2-16:1) [nucleus]

510. diglyceride (1-18:0, 2-16:1) transport, nucleus-cytoplasm
   diglyceride (1-18:0, 2-16:1) [nucleus] → diglyceride (1-18:0, 2-16:1) [cytoplasm]

511. diglyceride (1-18:0, 2-16:1) transport, mitochondrial membrane-cytoplasm (reversible)
   diglyceride (1-18:0, 2-16:1) [cytoplasm] → diglyceride (1-18:0, 2-16:1) [mitochondrial membrane]

512. diglyceride (1-18:0, 2-16:1) transport, mitochondrial membrane-cytoplasm
   diglyceride (1-18:0, 2-16:1) [mitochondrial membrane] → diglyceride (1-18:0, 2-16:1) [cytoplasm]

513. inositolphosphotransferase (PI (1-18:1, 2-16:1) MIPC-A (C24)), EC 2.-.-.-
   mannosylinositol phosphorylceramide A (C24) [Golgi] + 1-phosphatidyl-1D-myo-inositol (1-18:1, 2-16:1) [Golgi membrane] → inositol phosphomannosylinositol phosphoceramide A (C24) [Golgi] + diglyceride (1-18:1, 2-16:1) [Golgi membrane]
   Genes: IPT1 [I2H694_TETBL]

514. diglyceride (1-18:1, 2-16:1) transport, ER membrane-Golgi membrane (reversible)
   diglyceride (1-18:1, 2-16:1) [Golgi membrane] → diglyceride (1-18:1, 2-16:1) [endoplasmic reticulum membrane]

515. diglyceride (1-18:1, 2-16:1) transport, ER membrane-Golgi membrane
   diglyceride (1-18:1, 2-16:1) [endoplasmic reticulum membrane] → diglyceride (1-18:1, 2-16:1) [Golgi membrane]

516. diglyceride (1-18:1, 2-16:1) [endoplasmic reticulum membrane] SLIME rxn
   diglyceride (1-18:1, 2-16:1) [endoplasmic reticulum membrane] → 0.592944 diglyceride backbone [endoplasmic reticulum membrane] + 0.254413 C16:1 chain [cytoplasm] + 0.282467 C18:1 chain [cytoplasm]

517. diglyceride (1-18:1, 2-16:1) transport, cytoplasm-ER membrane (reversible)
   diglyceride (1-18:1, 2-16:1) [endoplasmic reticulum membrane] → diglyceride (1-18:1, 2-16:1) [cytoplasm]

518. diglyceride (1-18:1, 2-16:1) transport, cytoplasm-ER membrane
   diglyceride (1-18:1, 2-16:1) [cytoplasm] → diglyceride (1-18:1, 2-16:1) [endoplasmic reticulum membrane]

519. diglyceride (1-18:1, 2-16:1) transport, cytoplasm-lipid particle
   diglyceride (1-18:1, 2-16:1) [cytoplasm] → diglyceride (1-18:1, 2-16:1) [lipid particle]

520. diglyceride (1-18:1, 2-16:1) transport, cytoplasm-lipid particle (reversible)
   diglyceride (1-18:1, 2-16:1) [lipid particle] → diglyceride (1-18:1, 2-16:1) [cytoplasm]

521. diglyceride (1-18:1, 2-16:1) transport, nucleus-cytoplasm (reversible)
   diglyceride (1-18:1, 2-16:1) [cytoplasm] → diglyceride (1-18:1, 2-16:1) [nucleus]

522. diglyceride (1-18:1, 2-16:1) transport, nucleus-cytoplasm
   diglyceride (1-18:1, 2-16:1) [nucleus] → diglyceride (1-18:1, 2-16:1) [cytoplasm]

523. diglyceride (1-18:1, 2-16:1) transport, mitochondrial membrane-cytoplasm (reversible)
   diglyceride (1-18:1, 2-16:1) [cytoplasm] → diglyceride (1-18:1, 2-16:1) [mitochondrial membrane]

524. diglyceride (1-18:1, 2-16:1) transport, mitochondrial membrane-cytoplasm
   diglyceride (1-18:1, 2-16:1) [mitochondrial membrane] → diglyceride (1-18:1, 2-16:1) [cytoplasm]

525. inositolphosphotransferase (PI (1-16:0, 2-18:1) MIPC-A (C24)), EC 2.-.-.-
   mannosylinositol phosphorylceramide A (C24) [Golgi] + 1-phosphatidyl-1D-myo-inositol (1-16:0, 2-18:1) [Golgi membrane] → inositol phosphomannosylinositol phosphoceramide A (C24) [Golgi] + diglyceride (1-16:0, 2-18:1) [Golgi membrane]
   Genes: IPT1 [I2H694_TETBL]

526. diglyceride (1-16:0, 2-18:1) transport, ER membrane-Golgi membrane (reversible)
   diglyceride (1-16:0, 2-18:1) [Golgi membrane] → diglyceride (1-16:0, 2-18:1) [endoplasmic reticulum membrane]

527. diglyceride (1-16:0, 2-18:1) transport, ER membrane-Golgi membrane
   diglyceride (1-16:0, 2-18:1) [endoplasmic reticulum membrane] → diglyceride (1-16:0, 2-18:1) [Golgi membrane]

528. diglyceride (1-16:0, 2-18:1) [endoplasmic reticulum membrane] SLIME rxn
   diglyceride (1-16:0, 2-18:1) [endoplasmic reticulum membrane] → 0.59496 diglyceride backbone [endoplasmic reticulum membrane] + 0.256429 C16:0 chain [cytoplasm] + 0.282467 C18:1 chain [cytoplasm]

529. diglyceride (1-16:0, 2-18:1) transport, cytoplasm-ER membrane (reversible)
   diglyceride (1-16:0, 2-18:1) [endoplasmic reticulum membrane] → diglyceride (1-16:0, 2-18:1) [cytoplasm]

530. diglyceride (1-16:0, 2-18:1) transport, cytoplasm-ER membrane
   diglyceride (1-16:0, 2-18:1) [cytoplasm] → diglyceride (1-16:0, 2-18:1) [endoplasmic reticulum membrane]

531. diglyceride (1-16:0, 2-18:1) transport, cytoplasm-lipid particle
   diglyceride (1-16:0, 2-18:1) [cytoplasm] → diglyceride (1-16:0, 2-18:1) [lipid particle]

532. diglyceride (1-16:0, 2-18:1) transport, cytoplasm-lipid particle (reversible)
   diglyceride (1-16:0, 2-18:1) [lipid particle] → diglyceride (1-16:0, 2-18:1) [cytoplasm]

533. diglyceride (1-16:0, 2-18:1) transport, nucleus-cytoplasm (reversible)
   diglyceride (1-16:0, 2-18:1) [cytoplasm] → diglyceride (1-16:0, 2-18:1) [nucleus]

534. diglyceride (1-16:0, 2-18:1) transport, nucleus-cytoplasm
   diglyceride (1-16:0, 2-18:1) [nucleus] → diglyceride (1-16:0, 2-18:1) [cytoplasm]

535. diglyceride (1-16:0, 2-18:1) transport, mitochondrial membrane-cytoplasm (reversible)
   diglyceride (1-16:0, 2-18:1) [cytoplasm] → diglyceride (1-16:0, 2-18:1) [mitochondrial membrane]

536. diglyceride (1-16:0, 2-18:1) transport, mitochondrial membrane-cytoplasm
   diglyceride (1-16:0, 2-18:1) [mitochondrial membrane] → diglyceride (1-16:0, 2-18:1) [cytoplasm]

537. inositolphosphotransferase (PI (1-16:1, 2-18:1) MIPC-A (C24)), EC 2.-.-.-
   mannosylinositol phosphorylceramide A (C24) [Golgi] + 1-phosphatidyl-1D-myo-inositol (1-16:1, 2-18:1) [Golgi membrane] → inositol phosphomannosylinositol phosphoceramide A (C24) [Golgi] + diglyceride (1-16:1, 2-18:1) [Golgi membrane]
   Genes: IPT1 [I2H694_TETBL]

538. diglyceride (1-16:1, 2-18:1) transport, ER membrane-Golgi membrane (reversible)
   diglyceride (1-16:1, 2-18:1) [Golgi membrane] → diglyceride (1-16:1, 2-18:1) [endoplasmic reticulum membrane]

539. diglyceride (1-16:1, 2-18:1) transport, ER membrane-Golgi membrane
   diglyceride (1-16:1, 2-18:1) [endoplasmic reticulum membrane] → diglyceride (1-16:1, 2-18:1) [Golgi membrane]

540. diglyceride (1-16:1, 2-18:1) [endoplasmic reticulum membrane] SLIME rxn
   diglyceride (1-16:1, 2-18:1) [endoplasmic reticulum membrane] → 0.592944 diglyceride backbone [endoplasmic reticulum membrane] + 0.254413 C16:1 chain [cytoplasm] + 0.282467 C18:1 chain [cytoplasm]

541. diglyceride (1-16:1, 2-18:1) transport, cytoplasm-ER membrane (reversible)
   diglyceride (1-16:1, 2-18:1) [endoplasmic reticulum membrane] → diglyceride (1-16:1, 2-18:1) [cytoplasm]

542. diglyceride (1-16:1, 2-18:1) transport, cytoplasm-ER membrane
   diglyceride (1-16:1, 2-18:1) [cytoplasm] → diglyceride (1-16:1, 2-18:1) [endoplasmic reticulum membrane]

543. diglyceride (1-16:1, 2-18:1) transport, cytoplasm-lipid particle
   diglyceride (1-16:1, 2-18:1) [cytoplasm] → diglyceride (1-16:1, 2-18:1) [lipid particle]

544. diglyceride (1-16:1, 2-18:1) transport, cytoplasm-lipid particle (reversible)
   diglyceride (1-16:1, 2-18:1) [lipid particle] → diglyceride (1-16:1, 2-18:1) [cytoplasm]

545. diglyceride (1-16:1, 2-18:1) transport, nucleus-cytoplasm (reversible)
   diglyceride (1-16:1, 2-18:1) [cytoplasm] → diglyceride (1-16:1, 2-18:1) [nucleus]

546. diglyceride (1-16:1, 2-18:1) transport, nucleus-cytoplasm
   diglyceride (1-16:1, 2-18:1) [nucleus] → diglyceride (1-16:1, 2-18:1) [cytoplasm]

547. diglyceride (1-16:1, 2-18:1) transport, mitochondrial membrane-cytoplasm (reversible)
   diglyceride (1-16:1, 2-18:1) [cytoplasm] → diglyceride (1-16:1, 2-18:1) [mitochondrial membrane]

548. diglyceride (1-16:1, 2-18:1) transport, mitochondrial membrane-cytoplasm
   diglyceride (1-16:1, 2-18:1) [mitochondrial membrane] → diglyceride (1-16:1, 2-18:1) [cytoplasm]

549. inositolphosphotransferase (PI (1-18:0, 2-18:1) MIPC-A (C24)), EC 2.-.-.-
   mannosylinositol phosphorylceramide A (C24) [Golgi] + 1-phosphatidyl-1D-myo-inositol (1-18:0, 2-18:1) [Golgi membrane] → inositol phosphomannosylinositol phosphoceramide A (C24) [Golgi] + diglyceride (1-18:0, 2-18:1) [Golgi membrane]
   Genes: IPT1 [I2H694_TETBL]

550. diglyceride (1-18:0, 2-18:1) transport, ER membrane-Golgi membrane (reversible)
   diglyceride (1-18:0, 2-18:1) [Golgi membrane] → diglyceride (1-18:0, 2-18:1) [endoplasmic reticulum membrane]

551. diglyceride (1-18:0, 2-18:1) transport, ER membrane-Golgi membrane
   diglyceride (1-18:0, 2-18:1) [endoplasmic reticulum membrane] → diglyceride (1-18:0, 2-18:1) [Golgi membrane]

552. diglyceride (1-18:0, 2-18:1) [endoplasmic reticulum membrane] SLIME rxn
   diglyceride (1-18:0, 2-18:1) [endoplasmic reticulum membrane] → 0.623014 diglyceride backbone [endoplasmic reticulum membrane] + 0.284483 C18:0 chain [cytoplasm] + 0.282467 C18:1 chain [cytoplasm]

553. diglyceride (1-18:0, 2-18:1) transport, cytoplasm-ER membrane (reversible)
   diglyceride (1-18:0, 2-18:1) [endoplasmic reticulum membrane] → diglyceride (1-18:0, 2-18:1) [cytoplasm]

554. diglyceride (1-18:0, 2-18:1) transport, cytoplasm-ER membrane
   diglyceride (1-18:0, 2-18:1) [cytoplasm] → diglyceride (1-18:0, 2-18:1) [endoplasmic reticulum membrane]

555. diglyceride (1-18:0, 2-18:1) transport, cytoplasm-lipid particle
   diglyceride (1-18:0, 2-18:1) [cytoplasm] → diglyceride (1-18:0, 2-18:1) [lipid particle]

556. diglyceride (1-18:0, 2-18:1) transport, cytoplasm-lipid particle (reversible)
   diglyceride (1-18:0, 2-18:1) [lipid particle] → diglyceride (1-18:0, 2-18:1) [cytoplasm]

557. diglyceride (1-18:0, 2-18:1) transport, nucleus-cytoplasm (reversible)
   diglyceride (1-18:0, 2-18:1) [cytoplasm] → diglyceride (1-18:0, 2-18:1) [nucleus]

558. diglyceride (1-18:0, 2-18:1) transport, nucleus-cytoplasm
   diglyceride (1-18:0, 2-18:1) [nucleus] → diglyceride (1-18:0, 2-18:1) [cytoplasm]

559. inositolphosphotransferase (PI (1-18:1, 2-18:1) MIPC-A (C24)), EC 2.-.-.-
   mannosylinositol phosphorylceramide A (C24) [Golgi] + 1-phosphatidyl-1D-myo-inositol (1-18:1, 2-18:1) [Golgi membrane] → inositol phosphomannosylinositol phosphoceramide A (C24) [Golgi] + diglyceride (1-18:1, 2-18:1) [Golgi membrane]
   Genes: IPT1 [I2H694_TETBL]

560. diglyceride (1-18:1, 2-18:1) transport, ER membrane-Golgi membrane (reversible)
   diglyceride (1-18:1, 2-18:1) [Golgi membrane] → diglyceride (1-18:1, 2-18:1) [endoplasmic reticulum membrane]

561. diglyceride (1-18:1, 2-18:1) transport, ER membrane-Golgi membrane
   diglyceride (1-18:1, 2-18:1) [endoplasmic reticulum membrane] → diglyceride (1-18:1, 2-18:1) [Golgi membrane]

562. diglyceride (1-18:1, 2-18:1) [endoplasmic reticulum membrane] SLIME rxn
   diglyceride (1-18:1, 2-18:1) [endoplasmic reticulum membrane] → 0.620998 diglyceride backbone [endoplasmic reticulum membrane] + 0.564934 C18:1 chain [cytoplasm]

563. diglyceride (1-18:1, 2-18:1) transport, cytoplasm-ER membrane (reversible)
   diglyceride (1-18:1, 2-18:1) [endoplasmic reticulum membrane] → diglyceride (1-18:1, 2-18:1) [cytoplasm]

564. diglyceride (1-18:1, 2-18:1) transport, cytoplasm-ER membrane
   diglyceride (1-18:1, 2-18:1) [cytoplasm] → diglyceride (1-18:1, 2-18:1) [endoplasmic reticulum membrane]

565. diglyceride (1-18:1, 2-18:1) transport, cytoplasm-lipid particle
   diglyceride (1-18:1, 2-18:1) [cytoplasm] → diglyceride (1-18:1, 2-18:1) [lipid particle]

566. diglyceride (1-18:1, 2-18:1) transport, cytoplasm-lipid particle (reversible)
   diglyceride (1-18:1, 2-18:1) [lipid particle] → diglyceride (1-18:1, 2-18:1) [cytoplasm]

567. diglyceride (1-18:1, 2-18:1) transport, nucleus-cytoplasm (reversible)
   diglyceride (1-18:1, 2-18:1) [cytoplasm] → diglyceride (1-18:1, 2-18:1) [nucleus]

568. diglyceride (1-18:1, 2-18:1) transport, nucleus-cytoplasm
   diglyceride (1-18:1, 2-18:1) [nucleus] → diglyceride (1-18:1, 2-18:1) [cytoplasm]

569. mannosylinositol phosphorylceramide A (C24) [Golgi] SLIME rxn
   mannosylinositol phosphorylceramide A (C24) [Golgi] → 1.05641 mannosylinositol phosphorylceramide backbone [Golgi] + 0.284483 C18:0 chain [cytoplasm] + 0.368644 C24:0 chain [cytoplasm]

570. mannosylinositol phosphorylceramide transport
   mannosylinositol phosphorylceramide backbone [Golgi] → mannosylinositol phosphorylceramide backbone [cytoplasm]

571. MIPC transport
   mannosylinositol phosphorylceramide A (C24) [Golgi] → mannosylinositol phosphorylceramide A (C24) [endoplasmic reticulum]

572. MIPC transport (reversible)
   mannosylinositol phosphorylceramide A (C24) [endoplasmic reticulum] → mannosylinositol phosphorylceramide A (C24) [Golgi]

573. MIPC synthase, EC 2.-.-.-, 2.4.-.-
   GDP-alpha-D-mannose + inositol-P-ceramide A (C26) → GDP + mannosylinositol phosphorylceramide A (C26)  (Golgi)
   Genes: (CSG2 [I2H8Y5_TETBL] and CSH1 [YBR161W]) or (CSG2 [I2H8Y5_TETBL] and SUR1 [I2H8C4_TETBL])

574. inositolphosphotransferase (PI (1-16:0, 2-16:1) MIPC-A (C26)), EC 2.-.-.-
   mannosylinositol phosphorylceramide A (C26) [Golgi] + 1-phosphatidyl-1D-myo-inositol (1-16:0, 2-16:1) [Golgi membrane] → inositol phosphomannosylinositol phosphoceramide A (C26) [Golgi] + diglyceride (1-16:0, 2-16:1) [Golgi membrane]
   Genes: IPT1 [I2H694_TETBL]

575. inositol phosphomannosylinositol phosphoceramide A (C26) [Golgi] SLIME rxn
   inositol phosphomannosylinositol phosphoceramide A (C26) [Golgi] → 1.32658 inositol phosphomannosylinositol phosphoceramide backbone [Golgi] + 0.284483 C18:0 chain [cytoplasm] + 0.396698 C26:0 chain [cytoplasm]

576. M(IP)2C transport
   inositol phosphomannosylinositol phosphoceramide A (C26) [Golgi] → inositol phosphomannosylinositol phosphoceramide A (C26) [endoplasmic reticulum]

577. M(IP)2C transport (reversible)
   inositol phosphomannosylinositol phosphoceramide A (C26) [endoplasmic reticulum] → inositol phosphomannosylinositol phosphoceramide A (C26) [Golgi]

578. inositolphosphotransferase (PI (1-16:1, 2-16:1) MIPC-A (C26)), EC 2.-.-.-
   mannosylinositol phosphorylceramide A (C26) [Golgi] + 1-phosphatidyl-1D-myo-inositol (1-16:1, 2-16:1) [Golgi membrane] → inositol phosphomannosylinositol phosphoceramide A (C26) [Golgi] + diglyceride (1-16:1, 2-16:1) [Golgi membrane]
   Genes: IPT1 [I2H694_TETBL]

579. inositolphosphotransferase (PI (1-18:0, 2-16:1) MIPC-A (C26)), EC 2.-.-.-
   mannosylinositol phosphorylceramide A (C26) [Golgi] + 1-phosphatidyl-1D-myo-inositol (1-18:0, 2-16:1) [Golgi membrane] → inositol phosphomannosylinositol phosphoceramide A (C26) [Golgi] + diglyceride (1-18:0, 2-16:1) [Golgi membrane]
   Genes: IPT1 [I2H694_TETBL]

580. inositolphosphotransferase (PI (1-18:1, 2-16:1) MIPC-A (C26)), EC 2.-.-.-
   mannosylinositol phosphorylceramide A (C26) [Golgi] + 1-phosphatidyl-1D-myo-inositol (1-18:1, 2-16:1) [Golgi membrane] → inositol phosphomannosylinositol phosphoceramide A (C26) [Golgi] + diglyceride (1-18:1, 2-16:1) [Golgi membrane]
   Genes: IPT1 [I2H694_TETBL]

581. inositolphosphotransferase (PI (1-16:0, 2-18:1) MIPC-A (C26)), EC 2.-.-.-
   mannosylinositol phosphorylceramide A (C26) [Golgi] + 1-phosphatidyl-1D-myo-inositol (1-16:0, 2-18:1) [Golgi membrane] → inositol phosphomannosylinositol phosphoceramide A (C26) [Golgi] + diglyceride (1-16:0, 2-18:1) [Golgi membrane]
   Genes: IPT1 [I2H694_TETBL]

582. inositolphosphotransferase (PI (1-16:1, 2-18:1) MIPC-A (C26)), EC 2.-.-.-
   mannosylinositol phosphorylceramide A (C26) [Golgi] + 1-phosphatidyl-1D-myo-inositol (1-16:1, 2-18:1) [Golgi membrane] → inositol phosphomannosylinositol phosphoceramide A (C26) [Golgi] + diglyceride (1-16:1, 2-18:1) [Golgi membrane]
   Genes: IPT1 [I2H694_TETBL]

583. inositolphosphotransferase (PI (1-18:0, 2-18:1) MIPC-A (C26)), EC 2.-.-.-
   mannosylinositol phosphorylceramide A (C26) [Golgi] + 1-phosphatidyl-1D-myo-inositol (1-18:0, 2-18:1) [Golgi membrane] → inositol phosphomannosylinositol phosphoceramide A (C26) [Golgi] + diglyceride (1-18:0, 2-18:1) [Golgi membrane]
   Genes: IPT1 [I2H694_TETBL]

584. inositolphosphotransferase (PI (1-18:1, 2-18:1) MIPC-A (C26)), EC 2.-.-.-
   mannosylinositol phosphorylceramide A (C26) [Golgi] + 1-phosphatidyl-1D-myo-inositol (1-18:1, 2-18:1) [Golgi membrane] → inositol phosphomannosylinositol phosphoceramide A (C26) [Golgi] + diglyceride (1-18:1, 2-18:1) [Golgi membrane]
   Genes: IPT1 [I2H694_TETBL]

585. mannosylinositol phosphorylceramide A (C26) [Golgi] SLIME rxn
   mannosylinositol phosphorylceramide A (C26) [Golgi] → 1.08446 mannosylinositol phosphorylceramide backbone [Golgi] + 0.284483 C18:0 chain [cytoplasm] + 0.396698 C26:0 chain [cytoplasm]

586. MIPC transport
   mannosylinositol phosphorylceramide A (C26) [Golgi] → mannosylinositol phosphorylceramide A (C26) [endoplasmic reticulum]

587. MIPC transport (reversible)
   mannosylinositol phosphorylceramide A (C26) [endoplasmic reticulum] → mannosylinositol phosphorylceramide A (C26) [Golgi]

588. MIPC synthase, EC 2.-.-.-, 2.4.-.-
   GDP-alpha-D-mannose + inositol-P-ceramide B' (C24) → GDP + mannosylinositol phosphorylceramide B' (C24)  (Golgi)
   Genes: (CSG2 [I2H8Y5_TETBL] and CSH1 [YBR161W]) or (CSG2 [I2H8Y5_TETBL] and SUR1 [I2H8C4_TETBL])

589. inositolphosphotransferase (PI (1-16:0, 2-16:1) MIPC-B' (C24)), EC 2.-.-.-
   mannosylinositol phosphorylceramide B' (C24) [Golgi] + 1-phosphatidyl-1D-myo-inositol (1-16:0, 2-16:1) [Golgi membrane] → inositol phosphomannosylinositol phosphoceramide B' (C24) [Golgi] + diglyceride (1-16:0, 2-16:1) [Golgi membrane]
   Genes: IPT1 [I2H694_TETBL]

590. inositol phosphomannosylinositol phosphoceramide B' (C24) [Golgi] SLIME rxn
   inositol phosphomannosylinositol phosphoceramide B' (C24) [Golgi] → 1.31453 inositol phosphomannosylinositol phosphoceramide backbone [Golgi] + 0.284483 C18:0 chain [cytoplasm] + 0.368644 C24:0 chain [cytoplasm]

591. M(IP)2C transport
   inositol phosphomannosylinositol phosphoceramide B' (C24) [Golgi] → inositol phosphomannosylinositol phosphoceramide B' (C24) [endoplasmic reticulum]

592. M(IP)2C transport (reversible)
   inositol phosphomannosylinositol phosphoceramide B' (C24) [endoplasmic reticulum] → inositol phosphomannosylinositol phosphoceramide B' (C24) [Golgi]

593. inositolphosphotransferase (PI (1-16:1, 2-16:1) MIPC-B' (C24)), EC 2.-.-.-
   mannosylinositol phosphorylceramide B' (C24) [Golgi] + 1-phosphatidyl-1D-myo-inositol (1-16:1, 2-16:1) [Golgi membrane] → inositol phosphomannosylinositol phosphoceramide B' (C24) [Golgi] + diglyceride (1-16:1, 2-16:1) [Golgi membrane]
   Genes: IPT1 [I2H694_TETBL]

594. inositolphosphotransferase (PI (1-18:0, 2-16:1) MIPC-B' (C24)), EC 2.-.-.-
   mannosylinositol phosphorylceramide B' (C24) [Golgi] + 1-phosphatidyl-1D-myo-inositol (1-18:0, 2-16:1) [Golgi membrane] → inositol phosphomannosylinositol phosphoceramide B' (C24) [Golgi] + diglyceride (1-18:0, 2-16:1) [Golgi membrane]
   Genes: IPT1 [I2H694_TETBL]

595. inositolphosphotransferase (PI (1-18:1, 2-16:1) MIPC-B' (C24)), EC 2.-.-.-
   mannosylinositol phosphorylceramide B' (C24) [Golgi] + 1-phosphatidyl-1D-myo-inositol (1-18:1, 2-16:1) [Golgi membrane] → inositol phosphomannosylinositol phosphoceramide B' (C24) [Golgi] + diglyceride (1-18:1, 2-16:1) [Golgi membrane]
   Genes: IPT1 [I2H694_TETBL]

596. inositolphosphotransferase (PI (1-16:0, 2-18:1) MIPC-B' (C24)), EC 2.-.-.-
   mannosylinositol phosphorylceramide B' (C24) [Golgi] + 1-phosphatidyl-1D-myo-inositol (1-16:0, 2-18:1) [Golgi membrane] → inositol phosphomannosylinositol phosphoceramide B' (C24) [Golgi] + diglyceride (1-16:0, 2-18:1) [Golgi membrane]
   Genes: IPT1 [I2H694_TETBL]

597. inositolphosphotransferase (PI (1-16:1, 2-18:1) MIPC-B' (C24)), EC 2.-.-.-
   mannosylinositol phosphorylceramide B' (C24) [Golgi] + 1-phosphatidyl-1D-myo-inositol (1-16:1, 2-18:1) [Golgi membrane] → inositol phosphomannosylinositol phosphoceramide B' (C24) [Golgi] + diglyceride (1-16:1, 2-18:1) [Golgi membrane]
   Genes: IPT1 [I2H694_TETBL]

598. inositolphosphotransferase (PI (1-18:0, 2-18:1) MIPC-B' (C24)), EC 2.-.-.-
   mannosylinositol phosphorylceramide B' (C24) [Golgi] + 1-phosphatidyl-1D-myo-inositol (1-18:0, 2-18:1) [Golgi membrane] → inositol phosphomannosylinositol phosphoceramide B' (C24) [Golgi] + diglyceride (1-18:0, 2-18:1) [Golgi membrane]
   Genes: IPT1 [I2H694_TETBL]

599. inositolphosphotransferase (PI (1-18:1, 2-18:1) MIPC-B' (C24)), EC 2.-.-.-
   mannosylinositol phosphorylceramide B' (C24) [Golgi] + 1-phosphatidyl-1D-myo-inositol (1-18:1, 2-18:1) [Golgi membrane] → inositol phosphomannosylinositol phosphoceramide B' (C24) [Golgi] + diglyceride (1-18:1, 2-18:1) [Golgi membrane]
   Genes: IPT1 [I2H694_TETBL]

600. mannosylinositol phosphorylceramide B' (C24) [Golgi] SLIME rxn
   mannosylinositol phosphorylceramide B' (C24) [Golgi] → 1.07241 mannosylinositol phosphorylceramide backbone [Golgi] + 0.284483 C18:0 chain [cytoplasm] + 0.368644 C24:0 chain [cytoplasm]

601. MIPC transport
   mannosylinositol phosphorylceramide B' (C24) [Golgi] → mannosylinositol phosphorylceramide B' (C24) [endoplasmic reticulum]

602. MIPC transport (reversible)
   mannosylinositol phosphorylceramide B' (C24) [endoplasmic reticulum] → mannosylinositol phosphorylceramide B' (C24) [Golgi]

603. MIPC synthase, EC 2.-.-.-, 2.4.-.-
   GDP-alpha-D-mannose + inositol-P-ceramide B' (C26) → GDP + mannosylinositol phosphorylceramide B' (C26)  (Golgi)
   Genes: (CSG2 [I2H8Y5_TETBL] and CSH1 [YBR161W]) or (CSG2 [I2H8Y5_TETBL] and SUR1 [I2H8C4_TETBL])

604. inositolphosphotransferase (PI (1-16:0, 2-16:1) MIPC-B' (C26)), EC 2.-.-.-
   mannosylinositol phosphorylceramide B' (C26) [Golgi] + 1-phosphatidyl-1D-myo-inositol (1-16:0, 2-16:1) [Golgi membrane] → inositol phosphomannosylinositol phosphoceramide B' (C26) [Golgi] + diglyceride (1-16:0, 2-16:1) [Golgi membrane]
   Genes: IPT1 [I2H694_TETBL]

605. inositol phosphomannosylinositol phosphoceramide B' (C26) [Golgi] SLIME rxn
   inositol phosphomannosylinositol phosphoceramide B' (C26) [Golgi] → 1.34258 inositol phosphomannosylinositol phosphoceramide backbone [Golgi] + 0.284483 C18:0 chain [cytoplasm] + 0.396698 C26:0 chain [cytoplasm]

606. M(IP)2C transport
   inositol phosphomannosylinositol phosphoceramide B' (C26) [Golgi] → inositol phosphomannosylinositol phosphoceramide B' (C26) [endoplasmic reticulum]

607. M(IP)2C transport (reversible)
   inositol phosphomannosylinositol phosphoceramide B' (C26) [endoplasmic reticulum] → inositol phosphomannosylinositol phosphoceramide B' (C26) [Golgi]

608. inositolphosphotransferase (PI (1-16:1, 2-16:1) MIPC-B' (C26)), EC 2.-.-.-
   mannosylinositol phosphorylceramide B' (C26) [Golgi] + 1-phosphatidyl-1D-myo-inositol (1-16:1, 2-16:1) [Golgi membrane] → inositol phosphomannosylinositol phosphoceramide B' (C26) [Golgi] + diglyceride (1-16:1, 2-16:1) [Golgi membrane]
   Genes: IPT1 [I2H694_TETBL]